Pantothenate/CoA biosynthesis in Salinarchaeum Harcht-Bsk1

Genome GCF_000403645.1 (Euryarchaeota); 7 of 13 orthologous groups present.

- PanB, Ketopantoate hydroxymethyltransferase (COG0413; EC 2.1.2.11): L593_RS11930 (WP_020447224.1, 276 aa)
  (6R)-5,10-methylene-5,6,7,8-tetrahydrofolate + 3-methyl-2-oxobutanoate + H2O = 2-dehydropantoate + (6S)-5,6,7,8-tetrahydrofolate
- PanE, Ketopantoate reductase (COG1893; EC 1.1.1.169): L593_RS08275 (WP_310733048.1, 332 aa)
  (R)-pantoate + NADP(+) = 2-dehydropantoate + NADPH + H(+)
- GadA, Aspartate 1-decarboxylase (COG0076; EC 4.1.1.11): L593_RS03990 (WP_020445649.1, 359 aa)
  L-aspartate + H(+) = beta-alanine + CO2
- aPPS, Archaeal pantothenate synthetase (pantoate--beta-alanine ligase, ADP-forming) (COG1701; EC 6.3.2.44): L593_RS09525 (WP_049894431.1, 268 aa)
  (R)-pantoate + beta-alanine + ATP = (R)-pantothenate + ADP + phosphate + H(+)
- PoK, Archaeal pantoate kinase (COG1829; EC 2.7.1.169): L593_RS09535 (WP_020446754.1, 276 aa)
  (R)-pantoate + ATP = (R)-4-phosphopantoate + ADP + H(+)
- CoaBC, Phosphopantothenoylcysteine synthetase (COG0452; EC 4.1.1.36;EC 6.3.2.5): L593_RS00725 (WP_020444994.1, 411 aa)
  N-[(R)-4-phosphopantothenoyl]-L-cysteine + H(+) = (R)-4'-phosphopantetheine + CO2; (R)-4'-phosphopantothenate + L-cysteine + CTP = N-[(R)-4-phosphopantothenoyl]-L-cysteine + CMP + diphosphate + H(+)
- CAB4, Phosphopantetheine adenylyltransferase (COG1019; EC 2.7.7.3): L593_RS10155 (WP_020446873.1, 164 aa)
  (R)-4'-phosphopantetheine + ATP + H(+) = 3'-dephospho-CoA + diphosphate
Not found in this genome: PanD (COG0853), PanC (COG0414), CoaA (COG1072), PanK (COG5146), CoaD (COG0669), CoaE (COG0237)
